A KEGG organism pathway
Organism: Burkholderia seminalis (Prokaryotes > Bacteria > Betaproteobacteria > Burkholderia)
The steps and any description are KEGG's general ones. This genome's genes are matched to them by orthology.

Reaction sequence 1 (genes listed for only part of it):
Step 1: Toluene => Benzyl alcohol. Reaction R02550. No gene is listed for this step.
Step 2: Benzyl alcohol => Benzaldehyde. Benzyl alcohol + NAD+ <=> Benzaldehyde + NADH + H+ (R01763, EC 1.1.1.90). Catalysed by aryl-alcohol dehydrogenase: WJ12_16795.
Step 3: Benzaldehyde => Benzoate. Benzaldehyde + NAD+ + H2O <=> Benzoate + NADH + H+ (R01419, EC 1.2.1.28). Catalysed by benzaldehyde dehydrogenase (NAD): WJ12_29795, WJ12_16790.

Further reactions:
* 3-Hydroxybenzaldehyde => 3-Hydroxybenzoate. 3-Hydroxybenzaldehyde + NAD+ + H2O <=> 3-Hydroxybenzoate + NADH + H+ (R07667, EC 1.2.1.28). Catalysed by benzaldehyde dehydrogenase (NAD): WJ12_29795, WJ12_16790.
* 4-Hydroxybenzaldehyde => 4-Hydroxybenzoate. 4-Hydroxybenzaldehyde + NAD+ + H2O <=> 4-Hydroxybenzoate + NADH + H+ (R01293, EC 1.2.1.28). Catalysed by benzaldehyde dehydrogenase (NAD): WJ12_29795, WJ12_16790.
* 4-Methylcatechol => 3-Methyl-cis,cis-hexadienedioate. 4-Methylcatechol + Oxygen <=> 3-Methyl-cis,cis-hexadienedioate (R05299, EC 1.13.11.1). Catalysed by catechol 1,2-dioxygenase: WJ12_16765, WJ12_24025.
* 3-Methyl-cis,cis-hexadienedioate => 4-Methylmuconolactone. 4-Methylmuconolactone <=> 3-Methyl-cis,cis-hexadienedioate (R05300, EC 5.5.1.1). Catalysed by muconate cycloisomerase: WJ12_24030, WJ12_16770.
* 3-Methyl-cis,cis-hexadienedioate <=> 3-Methylmuconolactone (R09229, EC 5.5.1.1). Catalysed by muconate cycloisomerase: WJ12_24030, WJ12_16770.
* 3-Chloro-2-methyldienelactone => 3-Chloro-2-methylmaleylacetate. 3-Chloro-2-methyldienelactone + H2O <=> 3-Chloro-2-methylmaleylacetate (R09220, EC 3.1.1.45). Catalysed by carboxymethylenebutenolidase: WJ12_01040, WJ12_20515, WJ12_24735, WJ12_18840.
* 2-Chloro-5-methyl-cis-dienelactone => 2-Chloro-5-methylmaleylacetate. 2-Chloro-5-methyl-cis-dienelactone + H2O <=> 2-Chloro-5-methylmaleylacetate (R09222, EC 3.1.1.45). Catalysed by carboxymethylenebutenolidase: WJ12_01040, WJ12_20515, WJ12_24735, WJ12_18840.
* 2-Chloro-5-methylmaleylacetate => 5-Methylmaleylacetate. 2-Chloro-5-methylmaleylacetate + NADH + H+ <=> 5-Methylmaleylacetate + NAD+ + Hydrochloric acid (R09223, EC 1.3.1.32). Catalysed by maleylacetate reductase: WJ12_22335, WJ12_06605, WJ12_23735.
* 5-Methylmaleylacetate => 2-Methyl-3-oxoadipate. 5-Methylmaleylacetate + NADH + H+ <=> 2-Methyl-3-oxoadipate + NAD+ (R09224, EC 1.3.1.32). Catalysed by maleylacetate reductase: WJ12_22335, WJ12_06605, WJ12_23735.

The pathway described above: Toluene degradation - Burkholderia seminalis
KEGG pathway bsem00623
Class: Metabolism > Xenobiotics biodegradation and metabolism
